Pathway: Chagas disease - Delphinus delphis (saddleback dolphin)
KEGG pathway ddp05142
Organism: Delphinus delphis (saddleback dolphin) (Eukaryotes > Animals > Mammals > Artiodactyla)
Genes are placed on KEGG's reference pathway by orthology. The organism may not use every step.
Class: Human Diseases > Infectious disease: parasitic

Interactions and regulation (reference wiring, genes placed by orthology):
TLR4 indirectly activates TICAM1.
TICAM1 indirectly induces expression of IFNB1, CCL5 and 132415303 [CCL2].
IFNG activates IFNGR1/IFNGR2.
IFNGR1/IFNGR2 indirectly activates NOS2.
TNF activates TNFRSF1A.
TNFRSF1A indirectly activates NOS2.
The complex of TLR6 + TLR2 activates MYD88.
MYD88 activates IRAK4.
MYD88 indirectly activates NOS2.
IRAK4 activates TRAF6.
TRAF6 indirectly activates MAP2K4 and IKBKG/CHUK/IKBKB.
TRAF6 indirectly activates MAPK1/MAPK3 and MAPK13 group (MAPK13, MAPK14, MAPK12, MAPK11) by phosphorylation.
MAP2K4 activates MAPK9/MAPK8 by phosphorylation.
MAPK9/MAPK8 activates FOS/JUN by phosphorylation.
FOS/JUN induces expression of IFNB1, CCL5, 132415303 [CCL2], TNF, IL12A/IL12B, IL6, CXCL8 and 132414214 [CCL3]/132415330 [CCL3].
MAPK13 group activates FOS/JUN.
MAPK13 group indirectly activates PPP2R1B group (PPP2R1B, PPP2R2B, PPP2R2C, PPP2R2A, PPP2R2D, PPP2CB, PPP2CA, 132416386 [PPP2R1]).
PPP2R1B group inhibits IRAK4 by dephosphorylation.
MAPK1/MAPK3 activates FOS/JUN.
IKBKG/CHUK/IKBKB phosphorylates NFKBIA.
NFKBIA dissociates from NFKB1/RELA.
NFKB1/RELA activates PPP2R1B group.
NFKB1/RELA induces expression of IL1B.
132432354 [TLR9] activates MYD88.
CALR/132420553 [CALR] inhibits C1QA/C1QB.
BDKRB2 activates GNAQ/GNA11.
GNAQ/GNA11 indirectly activates PLCB2 group (PLCB2, PLCB3, PLCB1, PLCB4).
IL10 indirectly inhibits NOS2.
TGFB1/TGFB2/TGFB3 indirectly inhibits NOS2.
GNAI1 group (GNAI1, GNAI2, GNAI3, GNAO1) indirectly activates PLCB2 group.
GNAS/GNAL/132438430 [GNAS] indirectly activates ADCY1.
PIK3R3 group (PIK3R3, PIK3R2, PIK3R1, PIK3CA, PIK3CB, PIK3CD) activates AKT3/AKT2/AKT1 via Phosphatidylinositol-3,4,5-trisphosphate.
FASLG activates FAS.
FAS activates FADD.
FADD activates CASP8.
FADD binds CFLAR.
CFLAR inhibits CASP8.
TNFRSF1A indirectly activates FADD.
The complex of TGFBR1 + TGFBR2 activates SMAD2 by phosphorylation.
SMAD2 induces expression of SERPINE1.
FAS indirectly activates CASP8.
CASP8 indirectly activates NFKBIA.
NFKB1/RELA induces expression of IL2.
CD3D/CD3G/CD247 indirectly activates CASP8.

Genes:
PIK3CA (132424916): (RefSeq) phosphatidylinositol 4,5-bisphosphate 3-kinase catalytic subunit alpha isoform [K00922; EC 2.7.1.153]
PIK3CB (132425021): (RefSeq) phosphatidylinositol 4,5-bisphosphate 3-kinase catalytic subunit beta isoform [K00922; EC 2.7.1.153]
PIK3CD (132426919): (RefSeq) phosphatidylinositol 4,5-bisphosphate 3-kinase catalytic subunit delta isoform [K00922; EC 2.7.1.153]
132414817: angiotensin-converting enzyme [K01283; EC 3.4.15.1]
ACE (132414942): (RefSeq) LOW QUALITY PROTEIN: angiotensin-converting enzyme [K01283; EC 3.4.15.1]
FADD (132430152): FAS-associated death domain protein [K02373]
NFKB1 (132425770): nuclear factor NF-kappa-B p105 subunit [K02580]
PIK3R3 (132420358): phosphoinositide-3-kinase regulatory subunit alpha/beta/delta [K02649]
PIK3R2 (132422912): phosphoinositide-3-kinase regulatory subunit alpha/beta/delta [K02649]
PIK3R1 (132423528): phosphoinositide-3-kinase regulatory subunit alpha/beta/delta [K02649]
TNF (132431776): tumor necrosis factor [K03156]
TNFRSF1A (132433434): tumor necrosis factor receptor superfamily member 1A isoform X1 [K03158]
TRAF6 (132429876): (RefSeq) TNF receptor-associated factor 6 isoform X1 [K03175; EC 2.3.2.27]
132416386: serine\/threonine-protein phosphatase 2A 65 kDa regulatory subunit A alpha isoform [K03456]
PPP2R1B (132429542): (RefSeq) serine\/threonine-protein phosphatase 2A 65 kDa regulatory subunit A beta isoform [K03456]
BDKRB2 (132420010): bradykinin receptor B2 [K03916]
SERPINE1 (132438869): plasminogen activator inhibitor 1 [K03982]
C1QA (132414425): complement C1q subcomponent subunit A [K03986]
C1QB (132414596): complement C1q subcomponent subunit B [K03987]
C3 (132422695): complement component 3 [K03990]
PPP2R2B (132423172): (RefSeq) serine\/threonine-protein phosphatase 2A 55 kDa regulatory subunit B beta isoform isoform X1 [K04354]
PPP2R2C (132425778): (RefSeq) protein phosphatase 2, regulatory subunit B, gamma isoform X1 [K04354]
PPP2R2A (132427562): (RefSeq) serine\/threonine-protein phosphatase 2A 55 kDa regulatory subunit B alpha isoform [K04354]
PPP2R2D (132439515): (RefSeq) serine\/threonine-protein phosphatase 2A 55 kDa regulatory subunit B delta isoform [K04354]
MAPK1 (132436061): (RefSeq) mitogen-activated protein kinase 1 isoform X1 [K04371; EC 2.7.11.24]
MAPK3 (132438124): (RefSeq) mitogen-activated protein kinase 3 [K04371; EC 2.7.11.24]
FOS (132420103): proto-oncogene protein c-fos [K04379]
PPP2CB (132417549): (RefSeq) serine/threonine-protein phosphatase 2A catalytic subunit beta isoform [K04382; EC 3.1.3.16]
PPP2CA (132423282): (RefSeq) serine/threonine-protein phosphatase 2A catalytic subunit alpha isoform [K04382; EC 3.1.3.16]
TGFBR2 (132432126): TGF-beta receptor type-2 isoform X1 [K04388; EC 2.7.11.30]
FASLG (132423616): tumor necrosis factor ligand superfamily member 6 isoform X1 [K04389]
FAS (132439821): tumor necrosis factor receptor superfamily member 6 [K04390]
CASP8 (132428440): (RefSeq) caspase-8 isoform X1 [K04398; EC 3.4.22.61]
MAP2K4 (132414195): (RefSeq) dual specificity mitogen-activated protein kinase kinase 4 isoform X1 [K04430; EC 2.7.12.2]
MAPK9 (132423002): (RefSeq) mitogen-activated protein kinase 9 isoform X1 [K04440; EC 2.7.11.24]
MAPK8 (132439873): (RefSeq) mitogen-activated protein kinase 8 isoform X1 [K04440; EC 2.7.11.24]
MAPK13 (132432049): (RefSeq) mitogen-activated protein kinase 13 isoform X1 [K04441; EC 2.7.11.24]
MAPK14 (132432051): (RefSeq) mitogen-activated protein kinase 14 isoform X1 [K04441; EC 2.7.11.24]
MAPK12 (132434173): (RefSeq) mitogen-activated protein kinase 12 isoform X1 [K04441; EC 2.7.11.24]
MAPK11 (132434174): (RefSeq) mitogen-activated protein kinase 11 isoform X1 [K04441; EC 2.7.11.24]
JUN (132432422): transcription factor AP-1 [K04448]
AKT3 (132414392): (RefSeq) RAC-gamma serine/threonine-protein kinase isoform X1 [K04456; EC 2.7.11.1]
AKT2 (132416502): (RefSeq) RAC-beta serine/threonine-protein kinase [K04456; EC 2.7.11.1]
AKT1 (132419946): (RefSeq) RAC-alpha serine/threonine-protein kinase isoform X1 [K04456; EC 2.7.11.1]
CHUK (132439705): (RefSeq) inhibitor of nuclear factor kappa-B kinase subunit alpha isoform X1 [K04467; EC 2.7.11.10]
SMAD2 (132436266): mothers against decapentaplegic homolog 2 [K04500]
IL1B (132435596): interleukin-1 beta isoform X1 [K04519]
GNAO1 (132416288): guanine nucleotide-binding protein G(o) subunit alpha [K04534]
GNAI1 (132430954): guanine nucleotide-binding protein G(i) subunit alpha [K04630]
GNAI2 (132432317): guanine nucleotide-binding protein G(i) subunit alpha [K04630]
GNAI3 (132434964): guanine nucleotide-binding protein G(i) subunit alpha [K04630]
132438430: guanine nucleotide-binding protein G(s) subunit alpha [K04632]
GNAS (132438972): guanine nucleotide-binding protein G(s) subunit alpha [K04632]
GNAL (132436130): guanine nucleotide-binding protein G(olf) subunit alpha [K04633]
GNAQ (132427279): guanine nucleotide-binding protein G(q) subunit alpha [K04634]
GNA11 (132422614): guanine nucleotide-binding protein subunit alpha-11 [K04635]
TGFBR1 (132427215): TGF-beta receptor type-1 isoform X1 [K04674; EC 2.7.11.30]
IFNG (132433235): interferon gamma [K04687]
CFLAR (132428442): CASP8 and FADD-like apoptosis regulator [K04724]
MYD88 (132432157): myeloid differentiation primary response protein MyD88 [K04729]
IRAK4 (132433611): (RefSeq) interleukin-1 receptor-associated kinase 4 isoform X1 [K04733; EC 2.7.11.1]
NFKBIA (132420335): NF-kappa-B inhibitor alpha [K04734]
RELA (132430078): transcription factor p65 [K04735]
IFNGR1 (132436896): interferon gamma receptor 1 [K05132]
IFNGR2 (132424579): interferon gamma receptor 2 [K05133]
IL6 (132430623): interleukin-6 isoform X1 [K05405]
IL12A (132424233): interleukin-12 subunit alpha isoform X1 [K05406]
132414214: C-C motif chemokine 3 [K05408]
132415330: C-C motif chemokine 3 [K05408]
IFNB1 (132426674): interferon beta [K05415]
IL12B (132421981): interleukin-12 subunit beta [K05425]
IL2 (132425596): interleukin-2 [K05429]
IL10 (132424432): interleukin-10 [K05443]
TICAM1 (132422668): toll-like receptor adapter molecule 1 [K05842]
PLCB2 (132420504): (RefSeq) 1-phosphatidylinositol 4,5-bisphosphate phosphodiesterase beta-2 isoform X2 [K05858; EC 3.1.4.11]
PLCB3 (132430028): (RefSeq) 1-phosphatidylinositol 4,5-bisphosphate phosphodiesterase beta-3 isoform X1 [K05858; EC 3.1.4.11]
PLCB1 (132437790): (RefSeq) 1-phosphatidylinositol 4,5-bisphosphate phosphodiesterase beta-1 isoform X1 [K05858; EC 3.1.4.11]
PLCB4 (132437791): (RefSeq) 1-phosphatidylinositol 4,5-bisphosphate phosphodiesterase beta-4 [K05858; EC 3.1.4.11]
CD3D (132428949): T-cell surface glycoprotein CD3 delta chain [K06450]
CD3G (132428946): T-cell surface glycoprotein CD3 gamma chain [K06452]
CD247 (132439209): CD3Z antigen, zeta polypeptide [K06453]
IKBKB (132417621): (RefSeq) inhibitor of nuclear factor kappa-B kinase subunit beta isoform X1 [K07209; EC 2.7.11.10]
IKBKG (132418542): inhibitor of nuclear factor kappa-B kinase subunit gamma [K07210]
ADCY1 (132430871): (RefSeq) adenylate cyclase type 1 [K08041; EC 4.6.1.1]
132420553: calreticulin [K08057]
CALR (132422834): calreticulin [K08057]
CXCL8 (132425411): interleukin-8 [K10030]
TLR2 (132425827): toll-like receptor 2 [K10159]
TLR4 (132426530): toll-like receptor 4 [K10160]
132432354: toll-like receptor 9 [K10161]
TLR6 (132426027): toll-like receptor 6 [K10169]
CCL5 (132414048): C-C motif chemokine 5 [K12499]
NOS2 (132414758): (RefSeq) nitric oxide synthase, inducible [K13241; EC 1.14.13.39]
TGFB1 (132416473): transforming growth factor beta-1 proprotein isoform X1 [K13375]
TGFB2 (132415140): transforming growth factor beta-2 proprotein isoform X1 [K13376]
TGFB3 (132419482): transforming growth factor beta-3 proprotein [K13377]
132415303: C-C motif chemokine 2 [K14624]
